MapMan bin: Protein biosynthesis > translation initiation > Pre-Initiation Complex (PIC) module > eIF1 PIC assembly factor activity > assembly factor (eIF1A)
Species: Arabidopsis thaliana
Database: MapMan bin assignment (MapMan store resource 532)
Identifier: 17.3.1.1.2
Parent bin: Protein biosynthesis > translation initiation > Pre-Initiation Complex (PIC) module > eIF1 PIC assembly factor activity

Genes assigned to this bin (2):
- AT2G04520 (Nucleic acid-binding, OB-fold-like protein)
- AT5G35680 (Nucleic acid-binding, OB-fold-like protein)
